Organism: Aquilegia oxysepala
Source: MapMan bin assignment (PLAZA 5.0)

Genes assigned to this bin (7):
Aqoxy2G00188, Aqoxy4G00258, Aqoxy5G00163, Aqoxy5G00919, Aqoxy5G02056, Aqoxy7G02116, Aqoxy7G02379

MapMan bin: Cell wall organisation > cellulose > cellulose synthase complex (CSC) > CSC components > cellulose synthase (CesA)
Identifier: 21.1.1.1.1
Parent bin: Cell wall organisation > cellulose > cellulose synthase complex (CSC) > CSC components
